Organism: Mycobacterium heckeshornense. Proteins placed by automatic annotation (unreviewed entries).

Member: 5-amino-6-(D-ribitylamino)uracil--L-tyrosine 4-hydroxyphenyl transferase (EC 2.5.1.147); 7,8-didemethyl-8-hydroxy-5-deazariboflavin synthase (EC 4.3.1.32). Genes: fbiC (MHEC_12610, A0A2G8B2R0)
  5-amino-6-(D-ribitylamino)uracil + L-tyrosine + S-adenosyl-L-methionine = 5-amino-5-(4-hydroxybenzyl)-6-(D-ribitylimino)-5,6-dihydrouracil + 2-iminoacetate + 5'-deoxyadenosine + L-methionine + H(+) [RHEA:55200]
  5-amino-5-(4-hydroxybenzyl)-6-(D-ribitylimino)-5,6-dihydrouracil + S-adenosyl-L-methionine = 7,8-didemethyl-8-hydroxy-5-deazariboflavin + 5'-deoxyadenosine + L-methionine + NH4(+) + H(+) [RHEA:55204]

Pathway: coenzyme F0 biosynthesis (cofactor biosynthesis) in Mycobacterium heckeshornense.
